Biosynthesis of 12-, 14- and 16-membered macrolides in Mycobacterium gastri
Subsystem of 1777.3 (emmamglass/ProbioticsAndWomensHealth), a genome-scale metabolic model of Mycobacterium gastri. It holds 15 reactions and 10 genes.
The model file names no subsystems; reactions are grouped by the subsystem or pathway that their identifiers have in BiGG, VMH, KEGG or MetaCyc, so a group may be only a fragment of its pathway.
Identifiers like sen:SACE_0724 are KEGG genes, often of other species, which seem to stand in for this genome's matching genes.

1. Propanoyl-Coa:(2S)-Methylmalonyl-Coa Malonyltransferase (Cyclizing) (rxn14196_c), EC 2.3.1.94
   6 Methylmalonyl-CoA + 6 NADPH + 12 H+ + Propionyl-CoA → 6-Deoxyerythronolide B + H2O + 6 NADP + 7 CoA + 6 CO2  (cytosol)
   Genes: sen:SACE_0724 or sen:SACE_0723

2. R06483 (rxn15629_c)
   Isobutyryl-CoA + 9 NADPH + 21 H+ + 7 Malonyl-CoA + 5 L-methylmalonyl-CoA ⇌ 6,8a-Seco-6,8a-deoxy-5-oxoavermectin ''1b'' aglycone + 6 H2O + 9 NADP + 13 CoA + 12 CO2  (cytosol)
   Genes: sma:SAVERM_942 or sma:SAVERM_943

3. R06482 (rxn15627_c)
   9 NADPH + 21 H+ + 7 Malonyl-CoA + Isobutyryl-CoA + 5 L-methylmalonyl-CoA ⇌ 6,8a-Seco-6,8a-deoxy-5-oxoavermectin ''2b'' aglycone + 5 H2O + 9 NADP + 13 CoA + 12 CO2  (cytosol)
   Genes: sma:SAVERM_942 or sma:SAVERM_943

4. R06480 (rxn15623_c)
   2-Methylbutyryl-CoA + 9 NADPH + 21 H+ + 7 Malonyl-CoA + 5 L-methylmalonyl-CoA ⇌ 6,8a-Seco-6,8a-deoxy-5-oxoavermectin ''2a'' aglycone + 5 H2O + 9 NADP + 13 CoA + 12 CO2  (cytosol)
   Genes: sma:SAVERM_942 or sma:SAVERM_943

5. R06481 (rxn15625_c)
   9 NADPH + 21 H+ + 7 Malonyl-CoA + 2-Methylbutyryl-CoA + 5 L-methylmalonyl-CoA ⇌ 6,8a-Seco-6,8a-deoxy-5-oxoavermectin ''1a'' aglycone + 6 H2O + 9 NADP + 13 CoA + 12 CO2  (cytosol)
   Genes: sma:SAVERM_942 or sma:SAVERM_943

6. R06449 (rxn15616_c)
   5-O-beta-D-Mycaminosyltylactone + 3 NADPH + 3 O2 + 3 H+ → 5-O-beta-D-Mycaminosyltylonolide + 4 H2O + 3 NADP  (cytosol)
   Genes: ag:AAA21341

7. rxn04312 (rxn04312_c), EC 2.4.1.317
   dTDP-6-deoxy-D-allose + 5-O-beta-D-Mycaminosyltylonolide ⇌ Demethyllactenocin + dTDP  (cytosol)
   Genes: ag:CAA06512

8. S-Adenosyl-L-Methionine:Erythromycin-C 3''-O-Methyltransferase (rxn03809_c), EC 2.1.1.254
   Abomacetin + S-Adenosyl-homocysteine + H+ ⇌ Erythromycin C + S-Adenosyl-L-methionine  (cytosol)
   Genes: aer:AERYTH_15890

9. S-Adenosyl-L-Methionine:Erythromycin-D 3''-O-Methyltransferase (rxn03821_c), EC 2.1.1.254
   Erythromycin B + S-Adenosyl-homocysteine + H+ ⇌ Erythromycin D + S-Adenosyl-L-methionine  (cytosol)
   Genes: aer:AERYTH_15890

10. R06458 (rxn15619_c)
   5 NADPH + 11 H+ + Malonyl-CoA + 5 L-methylmalonyl-CoA → 10-Deoxymethynolide + 2 H2O + 5 NADP + 6 CoA + 6 CO2  (cytosol)
   Genes: ag:AAC69330

11. R06459 (rxn15621_c)
   5 NADPH + 12 H+ + Malonyl-CoA + 6 L-methylmalonyl-CoA → Narbonolide + 2 H2O + 5 NADP + 7 CoA + 7 CO2  (cytosol)
   Genes: ag:AAC69330

12. R06453 (rxn15617_c)
   6 NADPH + 13 H+ + Malonyl-CoA + 6 L-methylmalonyl-CoA → 8,8a-Deoxyoleandolide + H2O + 6 NADP + 7 CoA + 7 CO2  (cytosol)
   Genes: ag:AAF82408

13. rxn04323 (rxn04323_c), EC 1.14.13.185
   YC-17 + NADPH + O2 + H+ → Neomethymycin + H2O + NADP  (cytosol)
   Genes: ag:AAC68886

14. rxn04324 (rxn04324_c)
   NADPH + O2 + H+ + YC-17 → Methymycin + H2O + NADP  (cytosol)
   Genes: ag:AAC68886

15. rxn04325 (rxn04325_c)
   Narbomycin + NADPH + O2 + H+ → Pikromycin + H2O + NADP  (cytosol)
   Genes: ag:AAC68886

Genes: sen:SACE_0724, sen:SACE_0723, sma:SAVERM_942, sma:SAVERM_943, ag:AAA21341, ag:CAA06512, aer:AERYTH_15890, ag:AAC69330, ag:AAF82408, ag:AAC68886